Organism: Manihot esculenta
Source: MapMan bin assignment (MapMan store resource 540)

Genes assigned to this bin (2):
- LOC110609724 (serine/threonine-protein kinase/endoribonuclease IRE1a)
- LOC110615753 (serine/threonine-protein kinase/endoribonuclease IRE1b)

MapMan bin: Protein modification > phosphorylation > bifunctional protein kinase and mRNA endoribonuclease (IRE)
Identifier: 18.4.12
Parent bin: Protein modification > phosphorylation
